Pathway: Teichoic acid biosynthesis - Serratia proteamaculans
KEGG pathway spe00552
Organism: Serratia proteamaculans (Prokaryotes > Bacteria > Enterobacteria > Serratia)
Genes are placed on KEGG's reference pathway by orthology. The organism may not use every step.
Class: Metabolism > Glycan biosynthesis and metabolism

## Reactions
di-trans,poly-cis-Undecaprenyl diphosphate => di-trans,poly-cis-Undecaprenyl phosphate. di-trans,poly-cis-Undecaprenyl diphosphate + H2O <=> di-trans,poly-cis-Undecaprenyl phosphate + Orthophosphate (R05627, EC 3.6.1.27). Catalysed by undecaprenyl-diphosphatase: Spro_4294; undecaprenyl-diphosphatase: Spro_1634.
UDP-N-acetyl-D-glucosamine + di-trans,poly-cis-Undecaprenyl phosphate => N-Acetyl-alpha-D-glucosaminyl-diphospho-ditrans,octacis-undecaprenol. UDP-N-acetyl-D-glucosamine + di-trans,poly-cis-Undecaprenyl phosphate <=> N-Acetyl-alpha-D-glucosaminyl-diphospho-ditrans,octacis-undecaprenol + UMP (R12859, EC 2.7.8.33). Catalysed by UDP-GlcNAc:undecaprenyl-phosphate/decaprenyl-phosphate GlcNAc-1-phosphate transferase: Spro_0161, Spro_1602, Spro_2895.
